# Protein modification > lipidation

Organism: Ceratophyllum demersum
Source: MapMan bin assignment (PLAZA 5.0)

Protein modification > lipidation > N-terminal myristoylation (2):
CDE05G2063, CDE11G0623

Protein modification > lipidation > Cys-linked prenylation (5):
- CDE08G1664
- CDE09G0041
- CDE04G2457
- CDE08G1426
- CDE08G0443

Protein modification > lipidation > Cys-linked S-acylation (3):
CDE05G3103, CDE05G1547, CDE04G0160

Protein modification > lipidation > glycophosphatidylinositol (GPI) anchor addition (18):
- CDE02G0068
- CDE02G0643
- CDE02G1977
- CDE02G4581
- CDE04G2633
- CDE04G3020
- CDE04G3212
- CDE05G0081
- CDE05G0682
- CDE05G1602
- CDE05G2460
- CDE06G0731
- CDE07G1473
- CDE08G0728
- CDE08G1332
- CDE08G1475
- CDE11G0531
- CDE12G0039

Identifier: 18.3
Parent bin: Protein modification
Child terms with annotated genes: Protein modification > lipidation > N-terminal myristoylation (2); Protein modification > lipidation > Cys-linked prenylation (5); Protein modification > lipidation > Cys-linked S-acylation (3); Protein modification > lipidation > glycophosphatidylinositol (GPI) anchor addition (18)
